MapMan bin: Protein modification > phosphorylation > TKL protein kinase superfamily > protein kinase (PERK-related)
Species: Davidia involucrata
Database: MapMan bin assignment (PLAZA 5.0)
Identifier: 18.4.1.32
Parent bin: Protein modification > phosphorylation > TKL protein kinase superfamily

Genes assigned to this bin (4):
Dinv30391, Dinv36020, Dinv37925, Dinv42303
